Pyridoxal 5'-phosphate biosynthesis in Amycolatopsis thermoflava

Class: Cofactor biosynthesis. Proteins placed by automatic annotation (unreviewed entries).

Member: pyridoxal 5'-phosphate synthase (glutamine hydrolyzing) (EC 4.3.3.6). Genes: pdxS (EDD35_0169, A0A3N2GND1)
  aldehydo-D-ribose 5-phosphate + D-glyceraldehyde 3-phosphate + L-glutamine = pyridoxal 5'-phosphate + L-glutamate + phosphate + 3 H2O + H(+) [RHEA:31507]
Member: pyridoxal 5'-phosphate synthase (glutamine hydrolyzing) (EC 4.3.3.6); glutaminase (EC 3.5.1.2). Genes: pdxT (EDD35_0168, A0A3N2GNU5)
  aldehydo-D-ribose 5-phosphate + D-glyceraldehyde 3-phosphate + L-glutamine = pyridoxal 5'-phosphate + L-glutamate + phosphate + 3 H2O + H(+) [RHEA:31507]
  L-glutamine + H2O = L-glutamate + NH4(+) [RHEA:15889]
